A KEGG organism pathway
Organism: Bradyrhizobium diazoefficiens USDA 110 (Prokaryotes > Bacteria > Alphaproteobacteria > Bradyrhizobium)
The steps and any description are KEGG's general ones. This genome's genes are matched to them by orthology.

[Genes]
bll0131: ORF_ID:bll0131; probable acid-CoA ligase [K15868; EC 6.2.1.7]

The pathway described above: Secondary bile acid biosynthesis - Bradyrhizobium diazoefficiens USDA 110
KEGG pathway bja00121
Class: Metabolism > Lipid metabolism
